S-adenosylmethioninamine biosynthesis in Sander lucioperca

Class: Amine and polyamine biosynthesis. Proteins placed by automatic annotation (unreviewed entries).

Sub-pathway: S-adenosylmethioninamine from S-adenosyl-L-methionine
Step 1 of 1: adenosylmethionine decarboxylase (EC 4.1.1.50). Genes: amd1 (A0A8C9YFM5)
  S-adenosyl-L-methionine + H(+) = S-adenosyl 3-(methylsulfanyl)propylamine + CO2 [RHEA:15981]
